Sphingolipid metabolism - Yersinia rochesterensis
KEGG pathway ykr00600
Organism: Yersinia rochesterensis (Prokaryotes > Bacteria > Enterobacteria > Yersinia)
Derived from the reference map by orthology, which does not show that the pathway is active here.
Class: Metabolism > Lipid metabolism

[Reactions]
* Lactosylceramide => Glucosylceramide. Lactosylceramide + H2O <=> Glucosylceramide + D-Galactose (R03355, EC 3.2.1.23). Catalysed by beta-galactosidase: CH54_825.
* Gangliotriaosylceramide-II3 sulfate => Lactosylceramide sulfate. Gangliotriaosylceramide-II3 sulfate + H2O <=> Lactosylceramide sulfate + N-Acetyl-D-galactosamine (R12963, EC 3.2.1.52). Catalysed by hexosaminidase: CH54_1179.
* Globoside => alpha-D-Galactosyl-(1->4)-beta-D-galactosyl-(1->4)-beta-D-glucosyl-(1<->1)-ceramide. alpha-D-Galactosyl-(1->4)-beta-D-galactosyl-(1->4)-beta-D-glucosyl-(1<->1)-ceramide + N-Acetyl-D-galactosamine <=> Globoside + H2O (R04184, EC 3.2.1.52). Catalysed by hexosaminidase: CH54_1179.
* N-Acetyl-D-galactosaminyl-(N-acetylneuraminyl)-D-galactosyl-D-glucosylceramide => GM3. N-Acetyl-D-galactosaminyl-(N-acetylneuraminyl)-D-galactosyl-D-glucosylceramide + H2O <=> GM3 + N-Acetyl-D-galactosamine (R04586, EC 3.2.1.52). Catalysed by hexosaminidase: CH54_1179.
* GA2 => Lactosylceramide. GA2 + H2O <=> Lactosylceramide + N-Acetyl-D-galactosamine (R03492, EC 3.2.1.52). Catalysed by hexosaminidase: CH54_1179.
